One subsystem of EMBL GEMs Pseudomonas formosensis JCM 18415, a genome-scale metabolic model of Pseudomonas formosensis JCM 18415: 20 reactions and 19 genes.
The model file names no subsystems; reactions are grouped by the subsystem or pathway that their identifiers have in BiGG, VMH, KEGG or MetaCyc, so a group may be only a fragment of its pathway.

1. 3-deoxy-D-arabino-heptulosonate 7-phosphate synthetase, EC 2.5.1.54
   D-Erythrose 4-phosphate + H2O + Phosphoenolpyruvate → 2-Dehydro-3-deoxy-D-arabino-heptonate 7-phosphate + Phosphate  (cytosol)
   Genes: WP_090537084.1 or WP_090538877.1

2. 3-dehydroquinate synthase, EC 4.2.3.4
   2-Dehydro-3-deoxy-D-arabino-heptonate 7-phosphate → 3-Dehydroquinate + Phosphate  (cytosol)
   Genes: WP_090538746.1

3. 3-dehydroquinate dehydratase, irreversible, EC 4.2.1.10
   3-Dehydroquinate → 3-Dehydroshikimate + H2O  (cytosol)
   Genes: WP_090536550.1

4. Shikimate dehydrogenase, EC 1.1.1.282
   3-Dehydroshikimate + H+ + NADPH ⇌ NADP+ + Shikimate  (cytosol)
   Genes: WP_090539531.1

5. Shikimate kinase, EC 2.7.1.71
   ATP + Shikimate → ADP + H+ + Shikimate 5-phosphate  (cytosol)
   Genes: WP_090538747.1

6. 3-phosphoshikimate 1-carboxyvinyltransferase, EC 2.5.1.19
   Phosphoenolpyruvate + Shikimate 5-phosphate ⇌ 5-O-(1-Carboxyvinyl)-3-phosphoshikimate + Phosphate  (cytosol)
   Genes: WP_090538411.1

7. Chorismate synthase, EC 4.2.3.5
   5-O-(1-Carboxyvinyl)-3-phosphoshikimate → Chorismate + Phosphate  (cytosol)
   Genes: WP_090538520.1

8. Anthranilate synthase, EC 4.1.3.27
   Chorismate + L-Glutamine → Anthranilate + L-Glutamate + H+ + Pyruvate  (cytosol)
   Genes: WP_090539233.1 and WP_090539235.1

9. Anthranilate phosphoribosyltransferase, EC 2.4.2.18
   Anthranilate + 5-Phospho-alpha-D-ribose 1-diphosphate → Diphosphate + N-(5-Phospho-D-ribosyl)anthranilate  (cytosol)
   Genes: WP_090539231.1

10. Phosphoribosylanthranilate isomerase (irreversible), EC 5.3.1.24
   N-(5-Phospho-D-ribosyl)anthranilate → 1-(2-Carboxyphenylamino)-1-deoxy-D-ribulose 5-phosphate  (cytosol)
   Genes: WP_090538535.1

11. Indole-3-glycerol-phosphate synthase, EC 4.1.1.48
   1-(2-Carboxyphenylamino)-1-deoxy-D-ribulose 5-phosphate + H+ → C'-(3-Indolyl)-glycerol 3-phosphate + CO2 + H2O  (cytosol)
   Genes: WP_090539229.1

12. Tryptophan synthase (indoleglycerol phosphate), EC 4.2.1.20
   C'-(3-Indolyl)-glycerol 3-phosphate + L-Serine → Glyceraldehyde 3-phosphate + H2O + L-Tryptophan  (cytosol)
   Genes: WP_090538536.1 and WP_090538537.1

13. Tryptophan synthase (indoleglycerol phosphate), EC 4.2.1.20
   C'-(3-Indolyl)-glycerol 3-phosphate → Glyceraldehyde 3-phosphate + Indole  (cytosol)
   Genes: WP_090538537.1

14. Tryptophan synthase (indole), EC 4.2.1.20
   Indole + L-Serine → H2O + L-Tryptophan  (cytosol)
   Genes: WP_090538536.1

15. Phenylalanine transaminase, EC 2.6.1.9
   2-Oxoglutarate + L-Phenylalanine ⇌ L-Glutamate + Phenylpyruvate  (cytosol)
   Genes: WP_090537711.1 or WP_090537800.1 or WP_090538435.1

16. Tyrosine transaminase, EC 2.6.1.1, 2.6.1.5, 2.6.1.57
   2-Oxoglutarate + L-Tyrosine ⇌ 3-(4-Hydroxyphenyl)pyruvate + L-Glutamate  (cytosol)
   Genes: WP_090537711.1 or WP_090537800.1

17. Indolepyruvate ferredoxin oxidoreductase (phenylpyvurate)
   CoA + Phenylpyruvate + Ferredoxin (oxidized form 4:2) ⇌ CO2 + H+ + Phenylacetyl-CoA + Ferredoxin (reduced form 4:2)  (cytosol)

18. Chorismate mutase, EC 5.4.99.5
   Chorismate → Prephenate  (cytosol)
   Genes: WP_090537802.1

19. Prephenate dehydrogenase, EC 1.3.1.12
   NAD+ + Prephenate → 3-(4-Hydroxyphenyl)pyruvate + CO2 + NADH  (cytosol)
   Genes: WP_090538411.1

20. Prephenate dehydratase, EC 4.2.1.91
   H+ + Prephenate → CO2 + H2O + Phenylpyruvate  (cytosol)
   Genes: WP_090537802.1

Subsystem: Tyrosine, Tryptophan, and Phenylalanine Metabolism